Reactions with no subsystem in unclassified Prevotella (metagenomic species pangenome msp_1106) (part 1 of 3)
Subsystem of Gut microbiome atlas model msp_1106, a genome-scale metabolic model of unclassified Prevotella (metagenomic species pangenome msp_1106). It holds 424 reactions.

1. 4-(4-Deoxy-beta-D-gluc-4-enuronosyl)-D-galacturonate lyase (rxn00047), EC 4.2.2.6
   4-(4-Deoxy-beta-D-gluc-4-enuronosyl)-D-galacturonate -> 2 5-Dehydro-4-deoxy-D-glucuronate  (cytosol)

2. Benzenediol:oxygen oxidoreductase (rxn00059), EC 1.10.3.2
   O2 + 4 H+ + 4 Benzenediol -> 2 H2O + 4 Quinol  (cytosol)

3. Triphosphate phosphohydrolase (rxn00106), EC 3.6.1.25, 3.6.1.1
   Phosphate + PPi -> H2O + Triphosphate  (cytosol)

4. adenylate kinase (Inorganic triphosphate) (rxn10052), EC 2.7.4.3
   AMP + H+ + Triphosphate <-> ADP + PPi  (cytosol)

5. Adenosine 3',5'-bisphosphate 3'(2')-phosphohydrolase (rxn00137), EC 3.1.3.7
   H2O + Adenosine 3-5-bisphosphate -> Phosphate + AMP + H+  (cytosol)

6. D-Mannose-6-phosphate ketol-isomerase (rxn00559), EC 5.3.1.8
   D-mannose-6-phosphate <-> D-fructose-6-phosphate  (cytosol)

7. Pyrophosphate:D-fructose-6-phosphate 1-phosphotransferase (rxn00551), EC 2.7.1.90
   PPi + D-fructose-6-phosphate -> Phosphate + H+ + D-fructose-1,6-bisphosphate  (cytosol)

8. D-Glucose-6-phosphate ketol-isomerase (rxn00558), EC 5.3.1.9
   D-glucose-6-phosphate <-> D-fructose-6-phosphate  (cytosol)

9. trans-1,2-dihydrobenzene-1,2-diol:NADP+ oxidoreductase (rxn00585), EC 1.3.1.20
   NADP + trans-1,2-Dihydrobenzene-1,2-diol -> NADPH + H+ + Catechol  (cytosol)

10. 1L-myo-Inositol-1-phosphate lyase (isomerizing) (rxn00609), EC 5.5.1.4
   Inositol 1-phosphate <-> D-glucose-6-phosphate  (cytosol)

11. Glycerophosphodiester glycerophosphohydrolase (rxn00622), EC 3.1.4.46
   H2O + Glycerophosphodiester -> Alcohol + Glycerol-3-phosphate  (cytosol)

12. thiol-containing-reductant:hydroperoxide oxidoreductase (rxn12013), EC 1.11.1.15
   H2O + Alcohol + R-S-S-R -> 2 RSH + ROOH  (cytosol)

13. thiol-containing-reductant:hydroperoxide oxidoreductase (rxn07199), EC 1.11.1.15
   2 RSH + ROOH <-> H2O + ROH + R-S-S-R  (cytosol)

14. Glycerone phosphate phosphohydrolase (alkaline optimum) (rxn00743), EC 3.1.3.1
   H2O + Glycerone-phosphate -> Phosphate + H+ + Glycerone  (cytosol)

15. 2-Methylpropanoyl-CoA CoA-carbonylmutase (rxn00877), EC 5.4.99.13
   Isobutyryl-CoA <-> Butyryl-CoA  (cytosol)

16. sn-Glycero-3-phospho-1-inositol glycerophosphohydrolase (rxn00889), EC 3.1.4.44, 3.1.4.46
   H2O + sn-glycero-3-Phospho-1-inositol -> Glycerol-3-phosphate + L-Inositol  (cytosol)

17. Cystathionine L-homocysteine-lyase (deaminating) (rxn00950), EC 4.4.1.8
   H2O + Cystathionine <-> NH3 + Pyruvate + Homocysteine  (cytosol)

18. 2-Acetolactate pyruvate-lyase (carboxylating) (rxn02185), EC 2.2.1.6
   TPP + ALCTT <-> Pyruvate + 2-Hydroxyethyl-ThPP  (cytosol)

19. rxn05938, EC 1.2.7.1
   CoA + Pyruvate + Oxidizedferredoxin -> CO2 + Acetyl-CoA + H+ + Reducedferredoxin  (cytosol)

20. Acetyl-CoA:maltose O-acetyltransferase (rxn01133), EC 2.3.1.79
   Acetyl-CoA + Maltose -> CoA + Acetyl-maltose  (cytosol)

21. Acetyl-CoA:chloramphenicol O3-acetyltransferase (rxn02199), EC 2.3.1.28
   Acetyl-CoA + Chloramphenicol -> CoA + Chloramphenicol 3-acetate  (cytosol)

22. Acyl-CoA:beta-D-galactoside 6-acetyltransferase (rxn06190), EC 2.3.1.18
   Acetyl-CoA + beta-D-Galactoside -> CoA + 6-Acetyl-beta-D-galactoside  (cytosol)

23. D-glucose O-acetyltransferase (rxn08607), EC 2.3.1.79
   Acetyl-CoA + D-Glucose -> CoA + 6-Acetyl-D-glucose  (cytosol)

24. Spermidine acetyltransferase (N8) (rxn09265), EC 2.3.1.57
   Acetyl-CoA + Spermidine -> CoA + H+ + N8-Acetylspermidine  (cytosol)

25. Spermidine acetyltransferase (spermine) (rxn09949), EC 2.3.1.57
   2 Acetyl-CoA + Spermine -> 2 CoA + 2 H+ + N1,N12-Diacetylspermine  (cytosol)

26. acetyl-CoA:phosphinothricin N-acetyltransferase (rxn14279), EC 2.3.1.183
   Acetyl-CoA + Phosphinothricin <-> CoA + N-Acetylphinothricin  (cytosol)

27. Biomass_Bacteria
   54.613 H2O + 59.98 ATP + 0.001787 NAD + 4.5e-05 NADH + 0.000335 NADPH + 0.000112 NADP + 0.000168 CoA + 0.01128 NH3 + 0.000223 FAD + 0.000223 Pyridoxal phosphate + 0.000223 S-Adenosyl-L-methionine + 0.000279 Acetyl-CoA + 0.2557 L-Glutamate + 0.000223 Heme + 0.003008 Mn2+ + 0.5953 Glycine + 0.003008 Zn2+ + 0.4991 L-Alanine + 0.2091 GTP + 0.3334 L-Lysine + 0.2342 L-Aspartate + 0.000223 GSH + 0.00376 Sulfate + 0.2874 L-Arginine + 0.1298 CTP + 0.2557 L-Glutamine + 0.2097 L-Serine + 0.000223 TPP + 0.003008 Cu2+ + 0.1493 L-Methionine + 0.1401 UTP + 0.004512 Ca2+ + 0.05523 L-Tryptophan + 0.18 L-Phenylalanine + 0.134 L-Tyrosine + 3.1e-05 Malonyl-CoA + 9.8e-05 Succinyl-CoA + 0.08899 L-Cysteine + 0.000223 Tetrahydrofolate + 0.004512 Cl- + 0.4378 L-Leucine + 0.02481 dATP + 0.03327 Putrescine + 0.0921 L-Histidine + 0.000223 5-10-Methylenetetrahydrofolate + 0.2148 L-Proline + 0.2342 L-Asparagine + 0.003008 Co2+ + 0.4119 L-Valine + 0.2465 L-Threonine + 0.000223 10-Formyltetrahydrofolate + 0.000223 Chorismate + 0.000223 Riboflavin + 0.02561 dGTP + 0.007519 Mg + 0.006744 Spermidine + 0.2823 L-Isoleucine + 0.000223 5-Methyltetrahydrofolate + 0.02561 dCTP + 0.02481 TTP + 0.000223 Siroheme + 5.5e-05 Bactoprenyl diphosphate + 0.006767 Fe2+ + 0.006767 fe3 + 0.001345 two linked disacharide tripeptide murein units (uncrosslinked, middle of chain) + 0.000605 two disacharide linked murein units, tripeptide crosslinked tetrapeptide (A2pm->D-ala) (middle of chain) + 0.005381 two linked disacharide tetrapeptide murein units (uncrosslinked, middle of chain) + 0.005448 two disacharide linked murein units, tetrapeptide corsslinked tetrapeptide (A2pm->D-ala) (middle of chain) + 0.000673 three disacharide linked murein units (tetrapeptide crosslinked tetrapeptide (A2pm->D-ala) & tetrapeptide corsslinked tetrapeptide (A2pm->D-ala)) (middle of chain) -> 59.81 ADP + 58.8062 Phosphate + 0.7498 PPi + 59.81 H+ + Biomass  (cytosol)

28. L-Glutamate:ferredoxin oxidoreductase (transaminating) (rxn05760), EC 1.4.7.1
   2 L-Glutamate + Oxidizedferredoxin <-> 2-Oxoglutarate + L-Glutamine + 2 H+ + Reducedferredoxin  (cytosol)

29. 4-Hydroxy-L-glutamate:2-oxoglutarate aminotransferase (rxn02339), EC 2.6.1.23, 2.6.1.1
   2-Oxoglutarate + 4-Hydroxy-L-glutamate <-> L-Glutamate + 4-Hydroxy-2-oxoglutarate  (cytosol)

30. 10-Formyltetrahydrofolate:L-glutamate ligase (ADP-forming) (rxn01210), EC 6.3.2.12, 6.3.2.17
   ATP + L-Glutamate + 10-Formyltetrahydrofolate -> ADP + Phosphate + H+ + 10-Formyl-THF-L-glutamate  (cytosol)

31. 10-Formyltetrahydrofolyl L-glutamate:L-glutamate gamma-ligase (rxn06882), EC 6.3.2.17
   ATP + L-Glutamate + 10-Formyl-THF-L-glutamate -> ADP + Phosphate + H+ + 10-Formyl-THF-polyglutamate  (cytosol)

32. Oxalosuccinate:NADP+ oxidoreductase (decarboxylating) (rxn05794), EC 1.1.1.42
   NADPH + CO2 + 2-Oxoglutarate -> NADP + 2 H+ + Oxalosuccinate  (cytosol)

33. 2-oxoglutarate synthase (rev) (rxn05939), EC 1.2.7.3
   CO2 + H+ + Succinyl-CoA + Reducedferredoxin <-> CoA + 2-Oxoglutarate + Oxidizedferredoxin  (cytosol)

34. rxn11732, EC 1.1.1.95
   NADH + 2-Oxoglutarate + H+ -> NAD + 2-Hydroxyglutarate  (cytosol)

35. 2-oxobutanoate:ferredoxin 2-oxidoreductase (CoA-propionylating) (rxn05940), EC 1.2.7.1, 1.2.7.2
   CoA + 2-Oxobutyrate + Oxidizedferredoxin <-> CO2 + H+ + Propionyl-CoA + Reducedferredoxin  (cytosol)

36. Phosphoenolpyruvate:protein-L-histidine N-pros-phosphotransferase (rxn06200), EC 2.7.3.9
   Pyruvate + H+ + Protein N-pros-phosphohistidine -> Phosphoenolpyruvate + Protein histidine  (cytosol)

37. CTP:pyruvate O2-phosphotransferase (rxn00411), EC 2.7.1.40
   Phosphoenolpyruvate + CDP -> Pyruvate + CTP  (cytosol)

38. PDH2 (rxn10951), EC 1.2.7.1
   CoA + Pyruvate + FMN + H+ -> CO2 + Acetyl-CoA + FMNH2  (cytosol)

39. TMDSf (rxn11007), EC 2.1.1.45
   5-10-Methylenetetrahydrofolate + dUMP + FMNH2 <-> FMN + Tetrahydrofolate + dTMP  (cytosol)

40. 5,6,7,8-Tetrahydrofolate:NAD+ oxidoreductase (rxn00685), EC 1.5.1.3
   NAD + Tetrahydrofolate -> NADH + 3 H+ + Folate  (cytosol)

41. 5,6,7,8-Tetrahydrofolate:NADP+ oxidoreductase (rxn00687), EC 1.5.1.3
   NADP + Tetrahydrofolate -> NADPH + 3 H+ + Folate  (cytosol)

42. glycine-cleavage system (lipoamide) irreversible, mitochondrial (rxn09498), EC 2.1.2.10
   Tetrahydrofolate + S-aminomethyldihydrolipoamide <-> NH3 + 5-10-Methylenetetrahydrofolate + Dihydrolipoamide  (cytosol)

43. 5-Methyltetrahyfrofolate:(acceptor) oxidoreductase (rxn00909), EC 1.5.1.20, 1.7.99.5
   5-10-Methylenetetrahydrofolate + FADH2 <-> FAD + 5-Methyltetrahydrofolate  (cytosol)

44. Dihydrolipoamide:NAD+ oxidoreductase (rxn01241), EC 1.8.1.4
   NAD + Dihydrolipoamide <-> NADH + H+ + Lipoamide  (cytosol)

45. glycine-cleavage complex (lipoamide), mitochondrial (rxn09499), EC 1.4.4.2
   Glycine + H+ + Lipoamide <-> CO2 + S-aminomethyldihydrolipoamide  (cytosol)

46. rxn90004, EC 2.7.1.40
   Pyruvate + dCTP <-> Phosphoenolpyruvate + dCDP  (cytosol)

47. UTP:pyruvate O2-phosphotransferase (rxn00460), EC 2.7.1.40
   UDP + Phosphoenolpyruvate -> Pyruvate + UTP  (cytosol)

48. rxn90005, EC 2.7.1.40
   Pyruvate + TTP <-> Phosphoenolpyruvate + dTDP  (cytosol)

49. ITP:pyruvate O2-phosphotransferase (rxn00517), EC 2.7.1.40
   Phosphoenolpyruvate + IDP -> Pyruvate + ITP  (cytosol)

50. adentylate kinase (ITP) (rxn08067), EC 2.7.4.3
   AMP + ITP <-> ADP + IDP  (cytosol)

51. CDP-diacylglycerol synthetase (n-C12:0) (rxn08306), EC 2.7.7.41
   CTP + 1,2-didodecanoyl-sn-glycerol 3-phosphate <-> PPi + CDP-1,2-didodecanoylglycerol  (cytosol)

52. Phosphatidylserine syntase (n-C12:0) (rxn09205), EC 2.7.8.8
   L-Serine + CDP-1,2-didodecanoylglycerol -> CMP + H+ + phosphatidylserine didodecanoyl  (cytosol)

53. Phosphatidylserine decarboxylase (n-C12:0) (rxn09197), EC 4.1.1.65
   2 H+ + phosphatidylserine didodecanoyl <-> CO2 + phosphatidylethanolamine didodecanoyl  (cytosol)

54. CDP-diacylglycerol synthetase (n-C14:0) (rxn08307), EC 2.7.7.41
   CTP + 1,2-ditetradecanoyl-sn-glycerol 3-phosphate <-> PPi + CDP-1,2-ditetradecanoylglycerol  (cytosol)

55. Phosphatidylserine syntase (n-C14:0) (rxn09206), EC 2.7.8.8
   L-Serine + CDP-1,2-ditetradecanoylglycerol -> CMP + H+ + phosphatidylserine ditetradecanoyl  (cytosol)

56. Phosphatidylserine decarboxylase (n-C14:0) (rxn09198), EC 4.1.1.65
   2 H+ + phosphatidylserine ditetradecanoyl <-> CO2 + phosphatidylethanolamine ditetradecanoyl  (cytosol)

57. CDP-diacylglycerol synthetase (n-C14:1) (rxn08308), EC 2.7.7.41
   CTP + 1,2-ditetradec-7-enoyl-sn-glycerol 3-phosphate <-> PPi + CDP-1,2-ditetradec-7-enoylglycerol  (cytosol)

58. Phosphatidylserine syntase (n-C14:1) (rxn09207), EC 2.7.8.8
   L-Serine + CDP-1,2-ditetradec-7-enoylglycerol -> CMP + H+ + phosphatidylserine ditetradec-7-enoyl  (cytosol)

59. Phosphatidylserine decarboxylase (n-C14:1) (rxn09199), EC 4.1.1.65
   2 H+ + phosphatidylserine ditetradec-7-enoyl <-> CO2 + phosphatidylethanolamine ditetradec-7-enoyl  (cytosol)

60. CDP-diacylglycerol synthetase (n-C16:0) (rxn08309), EC 2.7.7.41
   CTP + 1,2-dihexadecanoyl-sn-glycerol 3-phosphate <-> PPi + CDP-1,2-dihexadecanoylglycerol  (cytosol)

61. Phosphatidylserine syntase (n-C16:0) (rxn09208), EC 2.7.8.8
   L-Serine + CDP-1,2-dihexadecanoylglycerol -> CMP + H+ + phosphatidylserine dihexadecanoyl  (cytosol)

62. Phosphatidylserine decarboxylase (n-C16:0) (rxn09200), EC 4.1.1.65
   2 H+ + phosphatidylserine dihexadecanoyl <-> CO2 + phosphatidylethanolamine dihexadecanoyl  (cytosol)

63. CDP-diacylglycerol synthetase (n-C16:1) (rxn08310), EC 2.7.7.41
   CTP + 1,2-dihexadec-9-enoyl-sn-glycerol 3-phosphate <-> PPi + CDP-1,2-dihexadec-9-enoylglycerol  (cytosol)

64. Phosphatidylserine syntase (n-C16:1) (rxn09209), EC 2.7.8.8
   L-Serine + CDP-1,2-dihexadec-9-enoylglycerol -> CMP + H+ + phosphatidylserine dihexadec-9-enoyl  (cytosol)

65. Phosphatidylserine decarboxylase (n-C16:1) (rxn09201), EC 4.1.1.65
   2 H+ + phosphatidylserine dihexadec-9-enoyl <-> CO2 + phosphatidylethanolamine dihexadec-9enoyl  (cytosol)

66. cyclopropane fatty acid synthase (Phosphatidylethanolamine, n-C16:0) (rxn08206), EC 2.1.1.79
   2 S-Adenosyl-L-methionine + phosphatidylethanolamine dihexadec-9enoyl -> 2 S-Adenosyl-homocysteine + 3 H+ + cyclopropane phosphatidylethanolamine dihexadec-9,10-cyclo-anoyl  (cytosol)

67. S-Adenosyl-L-methionine:uroporphyrin-III C-methyltransferase (rxn02776), EC 2.1.1.107
   2 S-Adenosyl-L-methionine + 2 H+ + Uroporphyrin III <-> 2 S-Adenosyl-homocysteine + Sirohydrochlorin  (cytosol)

68. uroporphyrinogen methyltransferase (rxn09557), EC 2.1.1.107
   2 S-Adenosyl-L-methionine + UroporphyrinogenIII <-> 2 S-Adenosyl-homocysteine + 4 H+ + Sirohydrochlorin  (cytosol)

69. sirohydrochlorin ferrochelatase (rxn12221)
   Fe2+ + Sirohydrochlorin <-> 2 H+ + Siroheme  (cytosol)

70. CDP-diacylglycerol synthetase (n-C18:0) (rxn08311), EC 2.7.7.41
   CTP + 1,2-dioctadecanoyl-sn-glycerol 3-phosphate <-> PPi + CDP-1,2-dioctadecanoylglycerol  (cytosol)

71. Phosphatidylserine syntase (n-C18:0) (rxn09210), EC 2.7.8.8
   L-Serine + CDP-1,2-dioctadecanoylglycerol -> CMP + H+ + phosphatidylserine dioctadecanoyl  (cytosol)

72. Phosphatidylserine decarboxylase (n-C18:0) (rxn09202), EC 4.1.1.65
   2 H+ + phosphatidylserine dioctadecanoyl <-> CO2 + phosphatidylethanolamine dioctadecanoyl  (cytosol)

73. CDP-diacylglycerol synthetase (n-C18:1) (rxn08312), EC 2.7.7.41
   CTP + 1,2-dioctadec-11-enoyl-sn-glycerol 3-phosphate <-> PPi + CDP-1,2-dioctadec-11-enoylglycerol  (cytosol)

74. Phosphatidylserine syntase (n-C18:1) (rxn09211), EC 2.7.8.8
   L-Serine + CDP-1,2-dioctadec-11-enoylglycerol -> CMP + H+ + phosphatidylserine dioctadec-11-enoyl  (cytosol)

75. Phosphatidylserine decarboxylase (n-C18:1) (rxn09203), EC 4.1.1.65
   2 H+ + phosphatidylserine dioctadec-11-enoyl <-> CO2 + phosphatidylethanolamine dioctadec-11-enoyl  (cytosol)

76. cyclopropane fatty acid synthase (Phosphatidylethanolamine, n-C18:0) (rxn08208), EC 2.1.1.79
   2 S-Adenosyl-L-methionine + phosphatidylethanolamine dioctadec-11-enoyl -> 2 S-Adenosyl-homocysteine + 3 H+ + cyclopropane phosphatidylethanolamine dioctadec-11,12-cyclo-anoyl  (cytosol)

77. ribonucleoside-triphosphate reductase (CTP) (flavodoxin) (rxn09237)
   CTP + flavodoxin (reduced) <-> H2O + dCTP + flavodoxin (oxidized)  (cytosol)

78. flavodoxin reductase (NADPH) (rxn08519), EC 1.18.1.2
   NADPH + H+ + flavodoxin (oxidized) <-> NADP + flavodoxin (reduced)  (cytosol)

79. ribonucleoside-triphosphate reductase (ATP) (flavodoxin) (rxn09235)
   ATP + flavodoxin (reduced) <-> H2O + dATP + flavodoxin (oxidized)  (cytosol)

80. rxn90003, EC 2.7.2.3
   H+ + dATP + 3-Phosphoglycerate <-> dADP + 1,3-Bisphospho-D-glycerate  (cytosol)

81. 3-Phospho-D-glyceroyl phosphate phosphohydrolase (rxn01103), EC 3.6.1.7
   H2O + 1,3-Bisphospho-D-glycerate -> Phosphate + 2 H+ + 3-Phosphoglycerate  (cytosol)

82. rxn90002, EC 2.7.2.3
   H+ + 3-Phosphoglycerate + dGTP <-> 1,3-Bisphospho-D-glycerate + dGDP  (cytosol)

83. mevalonate kinase (ctp) (rxn09616), EC 2.7.1.36
   CTP + Mevalonic acid -> CDP + 5-phosphomevalonate  (cytosol)

84. phosphopantothenate-cysteine ligase (rxn10003), EC 6.3.2.5
   CTP + L-Cysteine + 4-phosphopantothenate -> Phosphate + H+ + CDP + (R)-4'-Phosphopantothenoyl-L-cysteine  (cytosol)

85. isoheptadecanoyl-phosphatidate cytidylyltransferase (rxn10220), EC 2.7.7.41
   CTP + 1,2-diisoheptadecanoyl-sn-glycerol 3-phosphate <-> PPi + CDP-1,2-diisoheptadecanoylglycerol  (cytosol)

86. isoheptadecanoyl-CDPdiacylglycerol-serine O-phosphatidyltransferase (rxn10226), EC 2.7.8.8
   L-Serine + CDP-1,2-diisoheptadecanoylglycerol -> CMP + H+ + Diisoheptadecanoylphosphatidylserine  (cytosol)

87. anteisoheptadecanoyl-phosphatidate cytidylyltransferase (rxn10221), EC 2.7.7.41
   CTP + 1,2-dianteisoheptadecanoyl-sn-glycerol 3-phosphate <-> PPi + CDP-1,2-dianteisoheptadecanoylglycerol  (cytosol)

88. anteisoheptadecanoyl-CDPdiacylglycerol-serine O-phosphatidyltransferase (rxn10227), EC 2.7.8.8
   L-Serine + CDP-1,2-dianteisoheptadecanoylglycerol -> CMP + H+ + Dianteisoheptadecanoylphosphatidylserine  (cytosol)

89. isotetradecanoyl-phosphatidate cytidylyltransferase (rxn10222), EC 2.7.7.41
   CTP + 1,2-diisotetradecanoyl-sn-glycerol 3-phosphate <-> PPi + CDP-1,2-diisotetradecanoylglycerol  (cytosol)

90. isotetradecanoyl-CDPdiacylglycerol-serine O-phosphatidyltransferase (rxn10228), EC 2.7.8.8
   L-Serine + CDP-1,2-diisotetradecanoylglycerol -> CMP + H+ + Diisotetradecanoylphosphatidylserine  (cytosol)

91. isopentadecanoyl-phosphatidate cytidylyltransferase (rxn10223), EC 2.7.7.41
   CTP + 1,2-diisopentadecanoyl-sn-glycerol 3-phosphate <-> PPi + CDP-1,2-diisopentadecanoylglycerol  (cytosol)

92. isopentadecanoyl-CDPdiacylglycerol-serine O-phosphatidyltransferase (rxn10229), EC 2.7.8.8
   L-Serine + CDP-1,2-diisopentadecanoylglycerol -> CMP + H+ + Diisopentadecanoylphosphatidylserine  (cytosol)

93. anteisopentadecanoyl-phosphatidate cytidylyltransferase (rxn10224), EC 2.7.7.41
   CTP + 1,2-dianteisopentadecanoyl-sn-glycerol 3-phosphate <-> PPi + CDP-1,2-dianteisopentadecanoylglycerol  (cytosol)

94. anteisopentadecanoyl-CDPdiacylglycerol-serine O-phosphatidyltransferase (rxn10230), EC 2.7.8.8
   L-Serine + CDP-1,2-dianteisopentadecanoylglycerol -> CMP + H+ + Dianteisopentadecanoylphosphatidylserine  (cytosol)

95. isohexadecanoyl-phosphatidate cytidylyltransferase (rxn10225), EC 2.7.7.41
   CTP + 1,2-diisohexadecanoyl-sn-glycerol 3-phosphate <-> PPi + CDP-1,2-diisohexadecanoylglycerol  (cytosol)

96. isohexadecanoyl-CDPdiacylglycerol-serine O-phosphatidyltransferase (rxn10231), EC 2.7.8.8
   L-Serine + CDP-1,2-diisohexadecanoylglycerol -> CMP + H+ + Diisohexadecanoylphosphatidylserine  (cytosol)

97. (S)-2-Aceto-2-hydroxybutanoate pyruvate-lyase (carboxylating) (rxn03194), EC 2.2.1.6
   2-Oxobutyrate + 2-Hydroxyethyl-ThPP -> TPP + 2-Aceto-2-hydroxybutanoate  (cytosol)

98. D-xylulose-5-phosphate:thiamin diphosphate (rxn04676), EC 2.2.1.1, 2.2.1.3
   TPP + D-Xylulose5-phosphate <-> Glyceraldehyde3-phosphate + 2-(1,2-Dihydroxyethyl)-TPP  (cytosol)

99. D-Sedoheptulose-7-phosphate:thiamin diphosphate (rxn04678), EC 2.2.1.1
   TPP + Sedoheptulose7-phosphate <-> ribose-5-phosphate + 2-(1,2-Dihydroxyethyl)-TPP  (cytosol)

100. thiamin diphosphatase, extracellular (rxn09632), EC 3.1.3.2
   2 H2O + TPP -> 2 Phosphate + 2 H+ + Thiamin  (cytosol)

101. S-(5-deoxy-D-ribos-5-yl)-L-homocysteine homocysteine-lyase (rxn00955), EC 4.4.1.21
   H2O + S-Ribosylhomocysteine -> D-Ribose + Homocysteine  (cytosol)

102. citrate hydro-lyase (rxn00973), EC 4.2.1.3
   Citrate <-> Isocitrate  (cytosol)

103. Lactose 6-phosphate galactohydrolase (rxn01228), EC 3.2.1.23
   H2O + Lactose-6-phosphate -> Phosphate + H+ + LACT  (cytosol)

104. Lactose galactohydrolase (rxn00816), EC 3.2.1.108, 3.2.1.23
   H2O + LACT -> D-Glucose + Galactose  (cytosol)

105. xylose isomerase (rxn00223), EC 5.3.1.5
   D-Glucose <-> D-Fructose  (cytosol)

106. ATP:D-fructose 6-phosphotransferase (rxn00547), EC 2.7.1.1, 2.7.1.4
   ATP + D-Fructose -> ADP + D-fructose-6-phosphate  (cytosol)

107. Amylomaltase (maltohexaose) (rxn08129), EC 2.4.1.25
   Maltose + Maltohexaose <-> D-Glucose + Maltoheptaose  (cytosol)

108. Glucokinase (rxn09502), EC 2.7.1.2
   ATP + D-Glucose -> ADP + beta-D-Glucose 6-phosphate  (cytosol)

109. beta-glucosidase (methyl-alpha-D-glucoside) (rxn09978), EC 3.2.1.21
   H2O + alpha-Methyl-D-glucoside <-> D-Glucose + Methanol  (cytosol)

110. beta-glucosidase (rxn09979), EC 3.2.1.21
   H2O + beta-Methylglucoside <-> D-Glucose + Methanol  (cytosol)

111. Protein-L-glutamate-O4-methyl-ester acylhydrolase (rxn06196), EC 3.1.1.61
   H2O + Protein glutamate methyl ester <-> H+ + Methanol + Protein glutamate  (cytosol)

112. S-Adenosyl-L-methionine:protein-L-glutamate O-methyltransferase (rxn06195), EC 2.1.1.80
   S-Adenosyl-L-methionine + Protein glutamate -> S-Adenosyl-homocysteine + Protein glutamate methyl ester  (cytosol)

113. aldose-1-epimerase (rxn08582), EC 5.1.3.3
   beta D-Galactose <-> Galactose  (cytosol)

114. Isomaltose 6-alpha-D-glucanohydrolase (rxn01259), EC 3.2.1.10
   H2O + Brachiose -> 2 D-Glucose  (cytosol)

115. N-Acyl-O-acetylneuraminate O-acetylesterase (rxn01321), EC 3.1.1.53
   H2O + N-Acetyl-O-acetylneuraminate -> Acetate + H+ + Neu5Ac  (cytosol)

116. Pyrimidine-5'-nucleotide phosphoribo(deoxyribo)hydrolase (rxn01562), EC 3.2.2.10
   H2O + Pyrimidine 5'-nucleotide -> 3 H+ + ribose-5-phosphate + Pyrimidine  (cytosol)

117. Purine nucleoside:orthophosphate ribosyltransferase (rxn01684), EC 2.4.2.1
   Phosphate + H+ + Nebularine <-> Purine + Ribose 1-phosphate  (cytosol)

118. Shikimate:NADP+ 5-oxidoreductase (rxn01741), EC 1.1.1.25
   NADPH + H+ + 5-Dehydroshikimate -> NADP + Shikimate  (cytosol)

119. 2-Acyl-sn-glycero-3-phosphocholine acylhydrolase (rxn01982), EC 3.1.1.5
   H2O + 3-Lysolecithin -> Carboxylic acid + H+ + Glycerophosphocholine  (cytosol)

120. (R)-10-Hydroxystearate 10-hydro-lyase (rxn02023), EC 4.2.1.53
   H2O + Oleate -> (R)-10-Hydroxystearate  (cytosol)

121. D-O-Phosphoserine phosphohydrolase (rxn02046), EC 3.1.3.3
   H2O + D-O-Phosphoserine -> Phosphate + H+ + D-Serine  (cytosol)

122. dTDPglucose 4-epimerase (rxn02138), EC 5.1.3.2
   dTDPglucose <-> dTDP-galactose  (cytosol)

123. 2-Acetolactate methylmutase (rxn02187), EC 5.4.99.3, 1.1.1.86
   2-Oxo-3-hydroxyisovalerate -> ALCTT  (cytosol)

124. 3'-Ribonucleotide phosphohydrolase (rxn02195), EC 3.1.3.6
   H2O + 3'-Ribonucleotide -> Phosphate + H+ + Ribonucleoside  (cytosol)

125. Nucleoside-2',3'-cyclic-phosphate 3'-nucleotidohydrolase (rxn02454), EC 3.1.4.16
   H2O + 2',3'-Cyclic nucleotide -> Nucleoside 3'-phosphate  (cytosol)

126. Galactosylglycerol galactohydrolase (rxn02581), EC 3.2.1.23
   H2O + Galactosylglycerol -> Glycerol + Galactose  (cytosol)

127. Digalactosylceramide galactohydrolase (rxn02822), EC 3.2.1.22
   H2O + Digalactosylceramide -> Galactose + Cerebroside  (cytosol)

128. L-Glutaminyl-peptide gamma-gluramyltransferase (cyclizing) (rxn02849), EC 2.3.2.5
   H+ + L-Glutaminyl-peptide -> NH3 + 5-Oxoprolyl-peptide  (cytosol)

129. N-Acetylmuramoyl-Ala amidohydrolase (rxn02875), EC 3.5.1.28
   H2O + N-Acetylmuramoyl-Ala <-> L-Alanine + N-Acetyl-D-muramoate  (cytosol)

130. N-Acetylmuramoyl-Ala amidohydrolase (rxn14346), EC 3.5.1.28
   H2O + N-Acetylmuramoyl-Ala <-> L-Alanine + N-Acetylmuramate  (cytosol)

131. O-Succinylbenzoyl-CoA 1,4-dihydroxy-2-naphthoate-lyase (rxn02898), EC 4.1.3.36
   Succinylbenzoyl-CoA -> CoA + 1-4-Dihydroxy-2-naphthoate  (cytosol)

132. Trihexosylceramide N-acetylhexosaminohydrolase (rxn02922), EC 3.2.1.52
   H2O + Globoside -> N-Acetyl-D-chondrosamine + Trihexosylceramide  (cytosol)

133. 3-Phospho-D-erythronate hydro-lyase (rxn02936), EC 4.2.1.11
   3-Phospho-D-erythronate <-> H2O + Phosphoenol-4-deoxy-3-tetrulosonate  (cytosol)

134. (S)-4-Amino-5-oxopentanoate:NADP+ 5-oxidoreductase (rxn02990), EC 1.2.1.41
   NADP + Phosphate + L-Glutamate1-semialdehyde <-> NADPH + L-Glutamyl 1-phosphate  (cytosol)

135. Androstan-3alpha,17beta-diol:NAD+ oxidoreductase (rxn03008), EC 1.1.1.53
   NADH + H+ + Androstanolone -> NAD + Androstan-3alpha,17beta-diol  (cytosol)

136. 1-(1-Alkenyl)-sn-glycero-3-phosphocholine acylhydrolase (rxn03102), EC 3.1.1.5
   H2O + 1-Alkenylglycerophosphocholine -> H+ + Glycerophosphocholine + Alkenate  (cytosol)

137. 11beta-Hydroxyandrost-4-ene-3,17-dione:NADP+ 11-oxidoreductase (rxn03255), EC 1.1.1.146
   NADH + H+ + Adrenosterone -> NAD + 4-Androsten-11beta-ol-3,17-dione  (cytosol)

138. ATP:L-methione S-adenosyltransferase (rxn03264), EC 2.5.1.6
   H2O + ATP + Selenomethionine <-> Phosphate + PPi + Se-Adenosylselenomethionine  (cytosol)

139. dTDP-6-deoxy-L-mannose:NADP+ 4-oxidoreductase (rxn03269), EC 1.1.1.133
   NADPH + H+ + GDP-4-oxo-L-rhamnose -> NADP + GDP-L-rhamnose  (cytosol)

140. Tetrahydrocorticosterone:NADP+ 11-oxidoreductase (rxn03309), EC 1.1.1.146
   NADH + H+ + 5beta-Pregnane-3alpha,21-diol-11,20-dione -> NAD + Tetrahydrocorticosterone  (cytosol)

141. Bilirubin beta-diglucuronide glucuronosohydrolase (rxn03387), EC 3.2.1.31
   2 H2O + 4 H+ + Bilirubin-bisglucuronoside -> 2 Glucuronate + D-Urobilinogen  (cytosol)

142. Bilirubin beta-diglucuronide glucuronosohydrolase (rxn11641), EC 1.-.-.-, 3.2.1.31
   2 H2O + 6 H+ + Bilirubin-bisglucuronoside + Donor <-> 2 Glucuronate + D-Urobilinogen + Oxidized donor  (cytosol)

143. Undecaprenyl-diphospho-N-acetylmuramoyl-(N-acetylglucosamine)- (rxn03409), EC 6.3.1.2
   ATP + NH3 + Undecaprenyl-diphospho-N-acetylmuramoyl--N-acetylglucosamine-L-ala-D-glu-meso-2-6-diaminopimeloyl-D-ala-D-ala -> ADP + Phosphate + H+ + Undecaprenyl-diphospho-N-acetylmuramoyl-(N-acetylglucosamine)-L-alanyl-D-glutaminyl-meso-2,6-diaminopimeloyl-D-alanyl-D-alanine  (cytosol)

144. Gal-beta1->3GalNAc-beta1->4Gal-beta1->4Glc-beta1->1'Cer (rxn03462), EC 3.2.1.23
   H2O + GA1 -> Galactose + GA2  (cytosol)

145. beta-D-Galactosyl-1,4-beta-D-glucosylceramide (rxn02495), EC 3.2.1.52
   H2O + GA2 -> N-Acetyl-D-chondrosamine + LacCer  (cytosol)

146. Acylneuraminyl hydrolase (rxn03465), EC 3.2.1.18
   H2O + GQ1 -> Neu5Ac + GT1b  (cytosol)

147. rxn03467, EC 3.2.1.18
   H2O + GT1b -> Neu5Ac + GD1b  (cytosol)

148. trans-hexaprenyltranstransferase (rxn03891), EC 2.5.1.30
   Isopentenyldiphosphate + all-trans-Hexaprenyl diphosphate -> PPi + all-trans-Heptaprenyl diphosphate  (cytosol)

149. rxn12008, EC 2.5.1.-
   Isopentenyldiphosphate + all-trans-Heptaprenyl diphosphate -> PPi + Farnesylfarnesylgeraniol  (cytosol)

150. (E)-octaprenyl-diphosphate:isopentenyl-diphosphate (rxn05028), EC 2.5.1.11
   Isopentenyldiphosphate + Farnesylfarnesylgeraniol -> PPi + Solanesyl diphosphate  (cytosol)

151. (E)-nonaprenyl-diphosphate:isopentenyl-diphosphatenonaprenyltranstransferase (rxn14012), EC 2.5.1.-
   Isopentenyldiphosphate + Solanesyl diphosphate -> PPi + all trans Decaprenyl diphosphate  (cytosol)

152. di-trans,poly-cis-decaprenyl-diphosphate:isopentenyl-diphosphate (rxn05030), EC 2.5.1.31
   Isopentenyldiphosphate + all trans Decaprenyl diphosphate -> PPi + Bactoprenyl diphosphate  (cytosol)